Fatty acid biosynthesis in unclassified Fusobacterium (metagenomic species pangenome msp_1838)
Subsystem of Gut microbiome atlas model msp_1838, a genome-scale metabolic model of unclassified Fusobacterium (metagenomic species pangenome msp_1838). It holds 33 reactions.
The model file names no subsystems; reactions are grouped by the subsystem or pathway that their identifiers have in BiGG, VMH, KEGG or MetaCyc, so a group may be only a fragment of its pathway.

1. Acetyl-CoA:carbon-dioxide ligase (ADP-forming) (rxn00533), EC 6.4.1.2
   ATP + Acetyl-CoA + H2CO3 ⇌ ADP + Phosphate + H+ + Malonyl-CoA  (cytosol)

2. malonyl-ACP:[acyl-carrier-protein] transferase (rxn05465), EC 2.3.1.0, 2.3.1.39, 2.3.1.85, 2.3.1.86
   Malonyl-CoA + ACP ⇌ CoA + Malonyl-acyl-carrierprotein-  (cytosol)

3. Octanoyl-[acyl-carrier protein]:malonyl-[acyl-carrier-protein] (rxn05343), EC 2.3.1.41, 2.3.1.85, 2.3.1.86, 2.3.1.179, 2.3.1.180
   H+ + Octanoyl-ACP + Malonyl-acyl-carrierprotein- → CO2 + 3-oxodecanoyl-acp + ACP  (cytosol)

4. (3R)-3-Hydroxydecanoyl-[acyl-carrier-protein]:NADP+ oxidoreductase (rxn05338), EC 1.1.1.100, 2.3.1.85, 2.3.1.86
   NADPH + H+ + 3-oxodecanoyl-acp → NADP + (R)-3-Hydroxydecanoyl-[acyl-carrier protein]  (cytosol)

5. Tetradecanoyl-[acyl-carrier protein]:malonyl-[acyl-carrier-protein] (rxn05344), EC 2.3.1.41, 2.3.1.85, 2.3.1.86, 2.3.1.179, 2.3.1.180
   H+ + Myristoyl-ACP + Malonyl-acyl-carrierprotein- → CO2 + 3-oxohexadecanoyl-acp + ACP  (cytosol)

6. (3R)-3-Hydroxypalmitoyl-[acyl-carrier-protein]:NADP+ oxidoreductase (rxn05336), EC 1.1.1.100, 2.3.1.85, 2.3.1.86
   NADPH + H+ + 3-oxohexadecanoyl-acp → NADP + R-3-hydroxypalmitoyl-acyl-carrierprotein-  (cytosol)

7. dodecanoyl-[acyl-carrier-protein]:malonyl-[acyl-carrier-protein] (rxn05345), EC 2.3.1.41, 2.3.1.85, 2.3.1.86, 2.3.1.179, 2.3.1.180
   H+ + Dodecanoyl-ACP + Malonyl-acyl-carrierprotein- → CO2 + 3-oxotetradecanoyl-acp + ACP  (cytosol)

8. (3R)-3-Hydroxytetradecanoyl-[acyl-carrier-protein]:NADP+ (rxn05342), EC 1.1.1.100, 2.3.1.85, 2.3.1.86
   NADPH + H+ + 3-oxotetradecanoyl-acp → NADP + HMA  (cytosol)

9. butyryl-[acyl-carrier protein]:malonyl-[acyl-carrier-protein] (rxn05346), EC 2.3.1.41, 2.3.1.85, 2.3.1.86, 2.3.1.179, 2.3.1.180
   H+ + Butyryl-ACP + Malonyl-acyl-carrierprotein- → CO2 + 3-Oxohexanoyl-[acp] + ACP  (cytosol)

10. (3R)-3-Hydroxyhexanoyl-[acyl-carrier-protein]:NADP+ oxidoreductase (rxn05337), EC 1.1.1.100, 2.3.1.85, 2.3.1.86
   NADPH + H+ + 3-Oxohexanoyl-[acp] → NADP + D-3-Hydroxyhexanoyl-[acp]  (cytosol)

11. Acyl-[acyl-carrier-protein]:malonyl-[acyl-carrier-protein] (rxn05347), EC 2.3.1.41, 2.3.1.85, 2.3.1.86, 2.3.1.179, 2.3.1.180
   H+ + Malonyl-acyl-carrierprotein- + Acetyl-ACP → CO2 + Acetoacetyl-ACP + ACP  (cytosol)

12. (3R)-3-Hydroxybutanoyl-[acyl-carrier protein]:NADP+ oxidoreductase (rxn05339), EC 1.1.1.100, 2.3.1.85, 2.3.1.86
   NADP + (R)-3-Hydroxybutanoyl-[acyl-carrier protein] ⇌ NADPH + H+ + Acetoacetyl-ACP  (cytosol)

13. Decanoyl-[acyl-carrier protein]:malonyl-[acyl-carrier-protein] (rxn05348), EC 2.3.1.41, 2.3.1.85, 2.3.1.86, 2.3.1.179, 2.3.1.180
   H+ + Decanoyl-ACP + Malonyl-acyl-carrierprotein- → CO2 + 3-oxododecanoyl-acp + ACP  (cytosol)

14. (3R)-3-Hydroxydodecanoyl-[acyl-carrier-protein]:NADP+ oxidoreductase (rxn05340), EC 1.1.1.100, 2.3.1.85, 2.3.1.86
   NADPH + H+ + 3-oxododecanoyl-acp → NADP + D-3-Hydroxydodecanoyl-[acp]  (cytosol)

15. hexanoyl-[acyl-carrier protein]:malonyl-[acyl-carrier-protein] (rxn05350), EC 2.3.1.41, 2.3.1.85, 2.3.1.86, 2.3.1.179, 2.3.1.180
   H+ + Hexanoyl-ACP + Malonyl-acyl-carrierprotein- → CO2 + 3-oxooctanoyl-acp + ACP  (cytosol)

16. (3R)-3-Hydroxyoctanoyl-[acyl-carrier-protein]:NADP+ oxidoreductase (rxn05341), EC 1.1.1.100, 2.3.1.85, 2.3.1.86
   NADPH + H+ + 3-oxooctanoyl-acp → NADP + (R)-3-Hydroxyoctanoyl-[acyl-carrier protein]  (cytosol)

17. Palmitate:CoA ligase (AMP-forming) (rxn00947), EC 6.2.1.3
   ATP + CoA + H+ + Palmitate → PPi + AMP + Palmitoyl-CoA  (cytosol)

18. Butyryl-[acyl-carrier protein]:malonyl-CoA (rxn05322), EC 1.3.1.9, 2.3.1.86
   NADH + H+ + But-2-enoyl-[acyl-carrier protein] → NAD + Butyryl-ACP  (cytosol)

19. Tetradecanoyl-[acyl-carrier protein]:malonyl-CoA (rxn05323), EC 1.3.1.9, 2.3.1.86
   NADH + H+ + (2E)-Tetradecenoyl-[acp] → NAD + Myristoyl-ACP  (cytosol)

20. Dodecanoyl-[acyl-carrier protein]:malonyl-CoA (rxn05324), EC 1.3.1.9, 2.3.1.86
   NADH + H+ + (2E)-Dodecenoyl-[acp] → NAD + Dodecanoyl-ACP  (cytosol)

21. Octanoyl-[acyl-carrier protein]:malonyl-CoA (rxn05325), EC 1.3.1.9, 2.3.1.86
   NADH + H+ + (2E)-Octenoyl-[acp] → NAD + Octanoyl-ACP  (cytosol)

22. Hexanoyl-[acyl-carrier protein]:malonyl-CoA (rxn05326), EC 1.3.1.9, 2.3.1.86
   NADH + H+ + (2E)-Hexenoyl-[acp] → NAD + Hexanoyl-ACP  (cytosol)

23. Decanoyl-[acyl-carrier protein]:malonyl-CoA (rxn05327), EC 1.3.1.9, 2.3.1.86
   NADH + H+ + (2E)-Decenoyl-[acp] → NAD + Decanoyl-ACP  (cytosol)

24. Hexadecanoyl-[acyl-carrier protein]:malonyl-CoA (rxn05328), EC 1.3.1.9, 2.3.1.86
   NADH + H+ + (2E)-Hexadecenoyl-[acp] → NAD + hexadecanoyl-acp  (cytosol)

25. Tetradecanoyl-[acyl-carrier protein]:malonyl-CoA (rxn05351), EC 1.3.1.10, 2.3.1.85
   NADPH + H+ + (2E)-Tetradecenoyl-[acp] → NADP + Myristoyl-ACP  (cytosol)

26. Octanoyl-[acyl-carrier protein]:malonyl-CoA (rxn05352), EC 1.3.1.10, 2.3.1.85
   NADPH + H+ + (2E)-Octenoyl-[acp] → NADP + Octanoyl-ACP  (cytosol)

27. Butyryl-[acyl-carrier protein]:malonyl-CoA (rxn05353), EC 1.3.1.10
   NADPH + H+ + But-2-enoyl-[acyl-carrier protein] → NADP + Butyryl-ACP  (cytosol)

28. Hexadecanoyl-[acyl-carrier protein:malonyl-CoA (rxn05354), EC 1.3.1.10, 2.3.1.85
   NADPH + H+ + (2E)-Hexadecenoyl-[acp] → NADP + hexadecanoyl-acp  (cytosol)

29. Dodecanoyl-[acyl-carrier protein]: malonyl-CoA (rxn05355), EC 1.3.1.10, 2.3.1.85
   NADPH + H+ + (2E)-Dodecenoyl-[acp] → NADP + Dodecanoyl-ACP  (cytosol)

30. Decanoyl-[acyl-carrier protein]:malonyl-CoA (rxn05356), EC 1.3.1.10, 2.3.1.85
   NADPH + H+ + (2E)-Decenoyl-[acp] → NADP + Decanoyl-ACP  (cytosol)

31. Hexanoyl-[acyl-carrier protein]:oxoacyl- and enoyl-reducing and (rxn05357), EC 1.3.1.10, 2.3.1.85
   NADPH + H+ + (2E)-Hexenoyl-[acp] → NADP + Hexanoyl-ACP  (cytosol)

32. 3oxoacyl-acp reductase (c18:0) (rxn07577), EC 1.1.1.100
   NADPH + H+ + 3-Oxostearoyl-[acp] → NADP + 3-Hydroxystearoyl-[acp]  (cytosol)

33. rxn07579, EC 1.3.1.-
   NADH + H+ + (2E)-Octadecenoyl-[acp] → NAD + Stearoyl-[acyl-carrier protein]  (cytosol)